Pathway: Atrazine degradation - Mycolicibacterium arabiense
KEGG pathway marz00791
Organism: Mycolicibacterium arabiense (Prokaryotes > Bacteria > Actinomycetota > Mycolicibacterium)
The steps and any description are KEGG's general ones. This genome's genes are matched to them by orthology.
Class: Metabolism > Xenobiotics biodegradation and metabolism

Reactions:
* Urea => CO2. Urea + H2O <=> CO2 + 2 Ammonia (R00131, EC 3.5.1.5). Catalysed by urease subunit alpha: ureC (MARA_09830); urease subunit beta: ureB (MARA_09840); urease subunit gamma: ureA (MARA_09850).
* Urea => Urea-1-carboxylate. ATP + Urea + HCO3- <=> ADP + Orthophosphate + Urea-1-carboxylate (R00774, EC 6.3.4.6). Catalysed by urea/guanidine carboxylase: MARA_20170.
* Urea-1-carboxylate => CO2. Urea-1-carboxylate + H2O <=> 2 CO2 + 2 Ammonia (R00005, EC 3.5.1.54). Catalysed by allophanate hydrolase: MARA_09240, MARA_20160.
* Urea => HCO3-. Urea + 2 H2O <=> HCO3- + 2 Ammonia (R13420, EC 3.5.1.5). Catalysed by urease subunit alpha: ureC; urease subunit beta: ureB; urease subunit gamma: ureA.
* ATP + Guanidine + HCO3- <=> ADP + Orthophosphate + Carboxyguanidine (R13626, EC 6.3.4.26). Catalysed by urea/guanidine carboxylase: MARA_20170.
* Carboxyguanidine + H2O <=> Urea-1-carboxylate + Ammonia (R13628, EC 3.5.1.140). Catalysed by carboxyguanidine deiminase: MARA_20190; carboxyguanidine deiminase: MARA_20180.
* Triuret + H2O <=> 1-Carboxybiuret + Ammonia (R13636, EC 3.5.2.-). Catalysed by triuret hydrolase: MARA_09250.
